Phospholipid metabolism in Spiroplasma monobiae MQ-1

Class: Lipid metabolism. Proteins placed by automatic annotation (unreviewed entries).

Member: acyl phosphate:glycerol-3-phosphate acyltransferase (EC 2.3.1.275). Genes: plsY (SMONO_v1c04140, A0A2K9LUC8)
  an acyl phosphate + sn-glycerol 3-phosphate = a 1-acyl-sn-glycero-3-phosphate + phosphate [RHEA:34075]
Member: phosphate acyltransferase (EC 2.3.1.274). Genes: plsX (SMONO_v1c06490, A0A2K9LV27)
  a fatty acyl-[ACP] + phosphate = an acyl phosphate + holo-[ACP] [RHEA:42292]
